EMBL GEMs Algoriphagus faecimaris DSM 23095: Alternate Carbon Metabolism
Organism: Algoriphagus faecimaris DSM 23095
68 reactions and 57 genes.
The model file names no subsystems; reactions are grouped by the subsystem or pathway that their identifiers have in BiGG, VMH, KEGG or MetaCyc, so a group may be only a fragment of its pathway.

1. 5-dehydro-D-gluconate reductase, EC 1.1.1.69
   5-Dehydro-D-gluconate + H+ + NADPH <=> D-Gluconate + NADP+  (cytosol)
   Genes: WP_087940315.1

2. Arabinose-5-phosphate isomerase, EC 5.3.1.13
   D-Ribulose 5-phosphate <=> D-Arabinose 5-phosphate  (cytosol)
   Genes: WP_087937619.1

3. N-acetylmuramate 6-phosphate hydrolase, EC 4.2.1.126
   N-acetylmuramate 6-phosphate + H2O => N-Acetyl-D-glucosamine 6-phosphate + D-Lactate  (cytosol)
   Genes: WP_087938754.1

4. N-acetylglucosamine-6-phosphate deacetylase, EC 3.5.1.25
   N-Acetyl-D-glucosamine 6-phosphate + H2O => Acetate + D-Glucosamine 6-phosphate  (cytosol)

5. Glucosamine-6-phosphate deaminase, EC 3.5.99.6
   D-Glucosamine 6-phosphate + H2O => D-Fructose 6-phosphate + Ammonium  (cytosol)
   Genes: WP_087939669.1

6. Mannose-6-phosphate isomerase, EC 5.3.1.8
   D-Mannose 6-phosphate <=> D-Fructose 6-phosphate  (cytosol)
   Genes: WP_087938261.1 or WP_087940175.1 or WP_087940183.1

7. N-acetylmannosamine 6-phosphate epimerase, EC 5.1.3.9
   N-Acetyl-D-mannosamine 6-phosphate <=> N-Acetyl-D-glucosamine 6-phosphate  (cytosol)

8. N-Acetylneuraminate lyase, EC 4.1.3.3
   N-Acetylneuraminate => N-Acetyl-D-mannosamine + Pyruvate  (cytosol)

9. N-acetyl-D-mannosamine kinase, EC 2.7.1.60
   N-Acetyl-D-mannosamine + ATP => N-Acetyl-D-mannosamine 6-phosphate + ADP + H+  (cytosol)

10. Methylisocitrate lyase, EC 4.1.3.30
   Methylisocitrate <=> Pyruvate + Succinate  (cytosol)

11. 3-oxoacid CoA-transferase (Succinyl-CoA: 3-methylbutanoate)
   Succinyl-CoA + 3-Methylbutanoic acid <=> Succinate + Isovaleryl-CoA  (cytosol)

12. 4-methyl-2-oxopentaoate dehydrogenase (ferredoxin)
   4-Methyl-2-oxopentanoate + CoA + Ferredoxin (oxidized form 4:2) <=> CO2 + H+ + Isovaleryl-CoA + Ferredoxin (reduced form 4:2)  (cytosol)

13. Butyraldehyde:ferredoxin oxidoreductase
   Butanal + H2O + Ferredoxin (oxidized form 4:2) <=> Butyrate (n-C4:0) + 3 H+ + Ferredoxin (reduced form 4:2)  (cytosol)

14. Pyruvate synthase
   2-Oxobutanoate + CoA + Ferredoxin (oxidized form 4:2) <=> CO2 + H+ + Propanoyl-CoA + Ferredoxin (reduced form 4:2)  (cytosol)

15. 3-methyl-2-oxopentanoate dehydrogenase (ferredoxin)
   (S)-3-Methyl-2-oxopentanoate + CoA + Ferredoxin (oxidized form 4:2) <=> CO2 + H+ + 2-Methylbutanoyl-CoA + Ferredoxin (reduced form 4:2)  (cytosol)

16. 2-methylcitrate synthase, EC 2.3.3.5
   H2O + Oxaloacetate + Propanoyl-CoA => 2-Methylcitrate + CoA + H+  (cytosol)

17. 2-methylcitrate dehydratase, EC 4.2.1.79
   2-Methylcitrate => Cis-2-Methylaconitate + H2O  (cytosol)

18. 2-methylisocitrate dehydratase, EC 4.2.1.99
   Cis-2-Methylaconitate + H2O <=> Methylisocitrate  (cytosol)
   Genes: WP_087937612.1

19. Phosphate acetyltransferase, EC 2.3.1.8
   Phosphate + Propanoyl-CoA => CoA + Propanoyl phosphate  (cytosol)
   Genes: WP_087941176.1

20. Propionate kinase, EC 2.7.2.15
   ADP + Propanoyl phosphate <=> ATP + Propionate (n-C3:0)  (cytosol)
   Genes: WP_087941175.1

21. Acetate-CoA ligase (ADP-forming), EC 6.2.1.13
   ATP + CoA + Propionate (n-C3:0) => ADP + Phosphate + Propanoyl-CoA  (cytosol)
   Genes: WP_087938599.1

22. Alcohol dehydrogenase (glycerol), EC 1.1.1.72
   D-Glyceraldehyde + H+ + NADH <=> Glycerol + NAD+  (cytosol)
   Genes: WP_087938967.1

23. Glycerol kinase, EC 2.7.1.30
   ATP + Glycerol => ADP + Glycerol 3-phosphate + H+  (cytosol)
   Genes: WP_087940888.1

24. Glycerol-3-phosphate dehydrogenase (NADP), EC 1.1.1.94
   Glycerol 3-phosphate + NADP+ <=> Dihydroxyacetone phosphate + H+ + NADPH  (cytosol)
   Genes: WP_087940344.1

25. Tagatose-bisphosphate aldolase, EC 4.1.2.40
   D-Tagatose 1,6-biphosphate <=> Dihydroxyacetone phosphate + Glyceraldehyde 3-phosphate  (cytosol)

26. Aldehyde dehydrogenase (propanal, NADP)
   H2O + NADP+ + Propanal => 2 H+ + NADPH + Propionate (n-C3:0)  (cytosol)
   Genes: WP_087937654.1

27. Aldehyde dehydrogenase (butanal, NAD)
   Butanal + H2O + NAD+ => Butyrate (n-C4:0) + 2 H+ + NADH  (cytosol)
   Genes: WP_087941068.1

28. Altronate hydrolase, EC 4.2.1.7
   D-Altronate => 2-Dehydro-3-deoxy-D-gluconate + H2O  (cytosol)
   Genes: WP_087939687.1

29. 2-dehydro-3-deoxygluconokinase, EC 2.7.1.45
   2-Dehydro-3-deoxy-D-gluconate + ATP => 2-Dehydro-3-deoxy-D-gluconate 6-phosphate + ADP + H+  (cytosol)
   Genes: WP_087938189.1

30. L-fucose isomerase, EC 5.3.1.3
   D Arabinose <=> D-Ribulose  (cytosol)
   Genes: WP_087939886.1

31. Arginine deiminase, EC 3.5.3.6
   L-Arginine + H2O => L-Citrulline + Ammonium  (cytosol)
   Genes: WP_087939032.1

32. 3,5-cyclic-nucleotide phosphodiesterase
   H2O + Cyclic diguanosine monophosphate => H+ + 5-Phosphoguanylyl(3->5)guanosine  (cytosol)
   Genes: WP_087939191.1 or WP_087939241.1 or WP_087939478.1 or WP_087941263.1

33. Galactitol-1-phosphate dehydrogenase, EC 1.1.1.251, 1.1.1.
   Galactitol 1-phosphate + NAD+ <=> H+ + NADH + D-Tagatose 6-phosphate  (cytosol)

34. Phosphofructokinase, EC 2.7.1.56
   ATP + D-Tagatose 6-phosphate => ADP + H+ + D-Tagatose 1,6-biphosphate  (cytosol)
   Genes: WP_087938494.1 or WP_087939112.1 or WP_087940620.1

35. Glucuronate isomerase (D-glucuronate), EC 5.3.1.12
   D-Glucuronate <=> D-Fructuronate  (cytosol)
   Genes: WP_087940316.1

36. Mannonate oxidoreductase, EC 1.1.1.57
   D-Mannonate + NAD+ <=> D-Fructuronate + H+ + NADH  (cytosol)

37. Glucuronate isomerase (D-galacturonate), EC 5.3.1.12
   D-Galacturonate <=> D-Tagaturonate  (cytosol)
   Genes: WP_087940316.1

38. Tagaturonate reductase, EC 1.1.1.58
   D-Altronate + NAD+ <=> H+ + NADH + D-Tagaturonate  (cytosol)
   Genes: WP_087939688.1

39. Hydroxypyruvate isomerase, EC 5.3.1.22
   Hydroxypyruvate <=> 2-Hydroxy-3-oxopropanoate  (cytosol)
   Genes: WP_087938681.1

40. Tartronate semialdehyde reductase, EC 1.1.1.60
   2-Hydroxy-3-oxopropanoate + H+ + NADH <=> (R)-Glycerate + NAD+  (cytosol)

41. Hydroxypyruvate reductase (NADH), EC 1.1.1.81
   H+ + Hydroxypyruvate + NADH => (R)-Glycerate + NAD+  (cytosol)
   Genes: WP_087937638.1 or WP_087937683.1 or WP_087940492.1

42. Hydroxypyruvate reductase (NADPH), EC 1.1.1.81
   H+ + Hydroxypyruvate + NADPH => (R)-Glycerate + NADP+  (cytosol)
   Genes: WP_087940492.1

43. Ketoinositol reductase
   Myo-Inositol + NADP+ <=> H+ + NADPH + 2-Inosose  (cytosol)
   Genes: WP_087937722.1 or WP_087939672.1

44. B-galactosidase, EC 3.2.1.23
   H2O + Lactose => D-Galactose + D-Glucose  (cytosol)
   Genes: WP_087938127.1 or WP_087939783.1

45. Galactokinase, EC 2.7.1.6
   ATP + D-Galactose <=> ADP + Alpha-D-Galactose 1-phosphate + H+  (cytosol)
   Genes: WP_087939682.1

46. Xylose isomerase, EC 5.3.1.5
   D-Glucose <=> D-Fructose  (cytosol)
   Genes: WP_087940996.1

47. Hexokinase (D-fructose:ATP), EC 2.7.1.4
   ATP + D-Fructose => ADP + D-Fructose 6-phosphate + H+  (cytosol)
   Genes: WP_087940635.1

48. B-galactosidase, EC 3.2.1.23
   H2O + Lactose => D-Galactose + D-Glucose  (periplasm)
   Genes: WP_087938132.1

49. Lactaldehyde dehydrogenase, EC 1.2.1.22
   H2O + L-Lactaldehyde + NAD+ => 2 H+ + L-Lactate + NADH  (cytosol)
   Genes: WP_087937654.1 or WP_087941068.1

50. Lacaldehyde reductase (S-propane-1,2-diol forming), EC 1.1.1.77
   H+ + L-Lactaldehyde + NADH <=> (S)-Propane-1,2-diol + NAD+  (cytosol)
   Genes: WP_087941068.1

51. Methylmalonyl-CoA mutase
   Succinyl-CoA => (S)-Methylmalonyl-CoA  (cytosol)
   Genes: WP_087940714.1

52. Methylmalonyl-CoA decarboxylase, EC 4.1.1.9
   H+ + (S)-Methylmalonyl-CoA => CO2 + Propanoyl-CoA  (cytosol)

53. Methylmalonyl-CoA epimerase, EC 5.1.99.1
   (R)-Methylmalonyl-CoA <=> (S)-Methylmalonyl-CoA  (cytosol)
   Genes: WP_087938962.1

54. Methylmalonyl-CoA mutase, EC 5.4.99.2
   Succinyl-CoA => (R)-Methylmalonyl-CoA  (cytosol)
   Genes: WP_087940714.1

55. D-mannonate hydrolyase, EC 4.2.1.8
   D-Mannonate => 2-Dehydro-3-deoxy-D-gluconate + H2O  (cytosol)
   Genes: WP_087940314.1

56. Phosphoglycolate phosphatase, EC 3.1.3.18
   2-Phosphoglycolate + H2O => Glycolate + Phosphate  (cytosol)
   Genes: WP_087938517.1

57. Phosphoglucomutase, EC 5.4.2.5
   D-Glucose 1-phosphate <=> D-Glucose 6-phosphate  (cytosol)
   Genes: WP_087937880.1 or WP_087938517.1

58. Alpha,alpha-trehalose-phosphate synthase (UDP-forming), EC 2.4.1.15
   D-Glucose 6-phosphate + UDPglucose => H+ + Alpha,alpha'-Trehalose 6-phosphate + UDP  (cytosol)
   Genes: WP_087938385.1

59. Trehalose-phosphatase, EC 3.1.3.12
   H2O + Alpha,alpha'-Trehalose 6-phosphate => Phosphate + Trehalose  (cytosol)

60. Maltose trehalose isomerase, EC 5.4.99.16
   Trehalose <=> Maltose  (cytosol)
   Genes: WP_087940110.1

61. Phosphomannomutase, EC 5.4.2.8
   D-Mannose 1-phosphate <=> D-Mannose 6-phosphate  (cytosol)
   Genes: WP_087939785.1 or WP_087941365.1

62. Phosphopentomutase 2 (deoxyribose), EC 5.4.2.7
   2-Deoxy-D-ribose 1-phosphate <=> 2-Deoxy-D-ribose 5-phosphate  (cytosol)

63. Deoxyribose-phosphate aldolase, EC 4.1.2.4
   2-Deoxy-D-ribose 5-phosphate => Acetaldehyde + Glyceraldehyde 3-phosphate  (cytosol)
   Genes: WP_087939609.1

64. Aldehyde dehydrogenase (acetaldehyde, NAD), EC 1.2.1.5
   Acetaldehyde + H2O + NAD+ => Acetate + 2 H+ + NADH  (cytosol)
   Genes: WP_087937654.1 or WP_087937756.1 or WP_087940488.1 or WP_087941068.1

65. Aldehyde dehydrogenase (acetaldehyde, NADP), EC 1.2.1.5
   Acetaldehyde + H2O + NADP+ => Acetate + 2 H+ + NADPH  (cytosol)
   Genes: WP_087937654.1

66. UDPglucose 4-epimerase, EC 5.1.3.2
   UDPglucose <=> UDPgalactose  (cytosol)
   Genes: WP_087939504.1 or WP_087939721.1 or WP_087939838.1

67. Xylose isomerase, EC 5.3.1.5
   D-Xylose <=> D-Xylulose  (cytosol)
   Genes: WP_087940996.1

68. Xylulokinase, EC 2.7.1.17
   ATP + D-Xylulose => ADP + H+ + D-Xylulose 5-phosphate  (cytosol)
   Genes: WP_087940997.1